DNA damage response > nucleotide excision repair (NER) > multi-functional TFIIh complex > core module > subunit TFB2
Chenopodium quinoa, MapMan bin assignment (MapMan store resource 546)

Identifier: 14.6.3.2.5
Parent bin: DNA damage response > nucleotide excision repair (NER) > multi-functional TFIIh complex > core module

Genes assigned to this bin (2):
- aur62014801-ra
- aur62016992-ra
